DTDP-L-rhamnose biosynthesis in Lihuaxuella thermophila

Class: Carbohydrate biosynthesis. Proteins placed by automatic annotation (unreviewed entries).

Other members. Genes: SAMN05444955_10627 (A0A1H8DX91), SAMN05444955_11111 (A0A1H8GD69)
